Coenzyme A biosynthesis in Bifidobacterium tissieri

Class: Cofactor biosynthesis. Proteins placed by automatic annotation (unreviewed entries).

Sub-pathway: CoA from (R)-pantothenate
Step 1 of 5: pantothenate kinase (EC 2.7.1.33). Genes: coaX (BTIS_2188, A0A261F8I2)
  (R)-pantothenate + ATP = (R)-4'-phosphopantothenate + ADP + H(+) [RHEA:16373]
Step 3 of 5: phosphopantothenoylcysteine decarboxylase (EC 4.1.1.36); phosphopantothenate--cysteine ligase (CTP) (EC 6.3.2.5). Genes: coaBC (BTIS_2187, A0A261F8R0)
  N-[(R)-4-phosphopantothenoyl]-L-cysteine + H(+) = (R)-4'-phosphopantetheine + CO2 [RHEA:16793]
  (R)-4'-phosphopantothenate + L-cysteine + CTP = N-[(R)-4-phosphopantothenoyl]-L-cysteine + CMP + diphosphate + H(+) [RHEA:19397]
Step 4 of 5: pantetheine-phosphate adenylyltransferase (EC 2.7.7.3). Genes: coaD (BTIS_0117, A0A261FKQ6)
  (R)-4'-phosphopantetheine + ATP + H(+) = 3'-dephospho-CoA + diphosphate [RHEA:19801]
Step 5 of 5: dephospho-CoA kinase (EC 2.7.1.24). Genes: coaE (BTIS_1244, A0A261FGB1)
  3'-dephospho-CoA + ATP = ADP + CoA + H(+) [RHEA:18245]
